Lipoprotein biosynthesis (signal peptide cleavage) in Psychrobacillus glaciei

Class: Protein modification. Proteins placed by automatic annotation (unreviewed entries).

Other members. Genes: lspA (PB01_05910, A0A5J6SKC3)
